Organism: Arthrobacter psychrochitiniphilus. Proteins placed by automatic annotation (unreviewed entries).

Sub-pathway: phenylpyruvate from prephenate
Step 1 of 1: prephenate dehydratase (EC 4.2.1.51). Genes: pheA (CVS29_07935, A0A2V3DTC6)
  prephenate + H(+) = 3-phenylpyruvate + CO2 + H2O [RHEA:21648]

Pathway: L-phenylalanine biosynthesis (amino-acid biosynthesis) in Arthrobacter psychrochitiniphilus.
